L-rhamnose degradation in Phocaeicola vulgatus CL09T03C04

Class: Carbohydrate degradation. Proteins placed by automatic annotation (unreviewed entries).

Sub-pathway: glycerone phosphate from L-rhamnose
Step 1 of 3: L-rhamnose isomerase (EC 5.3.1.14). Genes: rhaA (HMPREF1058_02176, I9U8V1)
  L-rhamnopyranose = L-rhamnulose [RHEA:23160]
